Riboflavin metabolism - Felis catus (domestic cat)
KEGG pathway fca00740
Organism: Felis catus (domestic cat) (Eukaryotes > Animals > Mammals > Carnivora)
Projected from a reference pathway through KEGG orthologs, so not all of it need apply to this organism.
Class: Metabolism > Metabolism of cofactors and vitamins

Reactions:
  Riboflavin => FMN. ATP + Riboflavin <=> ADP + FMN (R00549, EC 2.7.1.26). Catalysed by riboflavin kinase: RFK (101096678).
  FMN => FAD. ATP + FMN <=> Diphosphate + FAD (R00161, EC 2.7.7.2). Catalysed by FAD synthetase: FLAD1 (101092414).
  FMN => Riboflavin. FMN + H2O <=> Riboflavin + Orthophosphate (R00548, EC 3.1.3.2). Catalysed by tartrate-resistant acid phosphatase type 5: ACP5 (101100541); low molecular weight phosphotyrosine protein phosphatase: ACP1 (101092352); lysosomal acid phosphatase: ACP2 (101092463).
  Riboflavin => Reduced riboflavin. Reduced riboflavin + NADP+ <=> Riboflavin + NADPH + H+ (R05707, EC 1.5.1.30). Catalysed by biliverdin reductase / flavin reductase: BLVRB (101092315).
  FAD => FMN. FAD + H2O <=> AMP + FMN (R00160, EC 3.6.1.9). Catalysed by ectonucleotide pyrophosphatase/phosphodiesterase family member 1/3: ENPP3 (101094103), ENPP1 (101094350).
  FAD => FADH2. FAD + NADPH + H+ <=> FADH2 + NADP+ (R09520, EC 1.5.1.30). Catalysed by biliverdin reductase / flavin reductase: BLVRB.
